A KEGG organism pathway
Organism: Enterobacter chengduensis (Prokaryotes > Bacteria > Enterobacteria > Enterobacter)
Derived from the reference map by orthology, which does not show that the pathway is active here.

## Reaction sequence 1
Step 1: beta-D-Glucose 6-phosphate => D-Glucono-1,5-lactone 6-phosphate. beta-D-Glucose 6-phosphate + NADP+ <=> D-Glucono-1,5-lactone 6-phosphate + NADPH + H+ (R02736, EC 1.1.1.363, 1.1.1.49). Catalysed by glucose-6-phosphate 1-dehydrogenase: zwf (FY206_14675). Alternatively: beta-D-Glucose 6-phosphate + NAD+ <=> D-Glucono-1,5-lactone 6-phosphate + NADH + H+ (R10907, EC 1.1.1.363). Catalysed by glucose-6-phosphate 1-dehydrogenase: zwf.
Step 2: D-Glucono-1,5-lactone 6-phosphate => 6-Phospho-D-gluconate. D-Glucono-1,5-lactone 6-phosphate + H2O <=> 6-Phospho-D-gluconate (R02035, EC 3.1.1.31). Catalysed by 6-phosphogluconolactonase: FY206_02980, FY206_07865.
Step 3: 6-Phospho-D-gluconate => D-Ribulose 5-phosphate. 6-Phospho-D-gluconate + NADP+ <=> D-Ribulose 5-phosphate + CO2 + NADPH + H+ (R01528, EC 1.1.1.44). Catalysed by 6-phosphogluconate dehydrogenase: gndA (FY206_16140). Alternatively: 6-Phospho-D-gluconate + NAD+ <=> D-Ribulose 5-phosphate + CO2 + NADH + H+ (R10221, EC 1.1.1.343). Catalysed by 6-phosphogluconate dehydrogenase: gndA.
Step 4: D-Ribulose 5-phosphate <=> D-Xylulose 5-phosphate (R01529, EC 5.1.3.1). Catalysed by ribulose-phosphate 3-epimerase: FY206_22715.
Step 5: From the product of step 3: D-Ribulose 5-phosphate <=> D-Ribose 5-phosphate. D-Ribose 5-phosphate <=> D-Ribulose 5-phosphate (R01056, EC 5.3.1.6). Catalysed by ribose 5-phosphate isomerase A: rpiA (FY206_20365).
Step 6: D-Ribose 5-phosphate + D-Xylulose 5-phosphate <=> Sedoheptulose 7-phosphate + D-Glyceraldehyde 3-phosphate. Sedoheptulose 7-phosphate + D-Glyceraldehyde 3-phosphate <=> D-Ribose 5-phosphate + D-Xylulose 5-phosphate (R01641, EC 2.2.1.1). Catalysed by transketolase: FY206_17210, FY206_17215, tkt (FY206_17905), tkt (FY206_20405).
Step 7: Sedoheptulose 7-phosphate + D-Glyceraldehyde 3-phosphate <=> D-Erythrose 4-phosphate + D-Fructose 6-phosphate (R08575, EC 2.2.1.2). Catalysed by transaldolase: tal (FY206_03965), tal (FY206_17900).
Step 8: D-Erythrose 4-phosphate + D-Xylulose 5-phosphate <=> D-Fructose 6-phosphate + D-Glyceraldehyde 3-phosphate. D-Fructose 6-phosphate + D-Glyceraldehyde 3-phosphate <=> D-Erythrose 4-phosphate + D-Xylulose 5-phosphate (R01067, EC 2.2.1.1). Catalysed by transketolase: FY206_17210, FY206_17215, tkt.
Step 9: D-Fructose 6-phosphate <=> alpha-D-Glucose 6-phosphate. alpha-D-Glucose 6-phosphate <=> D-Fructose 6-phosphate (R13199, EC 5.3.1.9). Catalysed by glucose-6-phosphate isomerase: FY206_01325; glucose-6-phosphate isomerase, archaeal: FY206_18845.
Step 10: alpha-D-Glucose 6-phosphate <=> beta-D-Glucose 6-phosphate (R02739, EC 5.3.1.9). Catalysed by glucose-6-phosphate isomerase: FY206_01325; glucose-6-phosphate isomerase, archaeal: FY206_18845.

## Reaction sequence 2
Step 1: D-Ribulose 5-phosphate + Formaldehyde <=> D-arabino-Hex-3-ulose 6-phosphate (R05338, EC 4.1.2.43). Catalysed by 3-hexulose-6-phosphate synthase: hxlA (FY206_18835).
Step 2: D-arabino-Hex-3-ulose 6-phosphate <=> D-Fructose 6-phosphate (R05339, EC 5.3.1.27). Catalysed by 6-phospho-3-hexuloisomerase: hxlB (FY206_18840).
Step 3: D-Fructose 6-phosphate => D-Fructose 1,6-bisphosphate. ATP + D-Fructose 6-phosphate <=> ADP + D-Fructose 1,6-bisphosphate (R00756, EC 2.7.1.11). Catalysed by 6-phosphofructokinase 1: pfkA (FY206_24055); 6-phosphofructokinase 2: pfkB (FY206_10530).
Step 4: D-Fructose 1,6-bisphosphate <=> D-Glyceraldehyde 3-phosphate. D-Fructose 1,6-bisphosphate <=> Glycerone phosphate + D-Glyceraldehyde 3-phosphate (R01068, EC 4.1.2.13). Catalysed by fructose-bisphosphate aldolase, class II: FY206_01750, fbaA (FY206_20390); fructose-bisphosphate aldolase, class I: fbaB (FY206_16405).

## Reaction sequence 3
Step 1: beta-D-Glucose 6-phosphate => D-Glucono-1,5-lactone 6-phosphate. Reaction R02736 (zwf), as in step 1 of reaction sequence 1.
Step 2: D-Glucono-1,5-lactone 6-phosphate => 6-Phospho-D-gluconate. Reaction R02035 (FY206_02980, FY206_07865), as in step 2 of reaction sequence 1.
Step 3: 6-Phospho-D-gluconate => 2-Dehydro-3-deoxy-6-phospho-D-gluconate. 6-Phospho-D-gluconate <=> 2-Dehydro-3-deoxy-6-phospho-D-gluconate + H2O (R02036, EC 4.2.1.12). Catalysed by phosphogluconate dehydratase: edd (FY206_14670).
Step 4: 2-Dehydro-3-deoxy-6-phospho-D-gluconate <=> D-Glyceraldehyde 3-phosphate + Pyruvate (R05605, EC 4.1.2.14). Catalysed by 2-dehydro-3-deoxyphosphogluconate aldolase / (4S)-4-hydroxy-2-oxoglutarate aldolase: FY206_14665.

## Further reactions
D-Ribose 5-phosphate <=> 5-Phospho-alpha-D-ribose 1-diphosphate. ATP + D-Ribose 5-phosphate <=> AMP + 5-Phospho-alpha-D-ribose 1-diphosphate (R01049, EC 2.7.6.1). Catalysed by ribose-phosphate pyrophosphokinase: FY206_14110.
2-Dehydro-3-deoxy-D-gluconate => 2-Dehydro-3-deoxy-6-phospho-D-gluconate. ATP + 2-Dehydro-3-deoxy-D-gluconate <=> ADP + 2-Dehydro-3-deoxy-6-phospho-D-gluconate (R01541, EC 2.7.1.45). Catalysed by 2-dehydro-3-deoxygluconokinase: FY206_01005, FY206_23275.
D-Fructose 1,6-bisphosphate => D-Fructose 6-phosphate. D-Fructose 1,6-bisphosphate + H2O <=> D-Fructose 6-phosphate + Orthophosphate (R00762, EC 3.1.3.11). Catalysed by fructose-1,6-bisphosphatase II: glpX (FY206_24010); fructose-1,6-bisphosphatase I: FY206_02915.
alpha-D-Glucose 6-phosphate <=> beta-D-Fructose 6-phosphate (R02740, EC 5.3.1.9). Catalysed by glucose-6-phosphate isomerase: FY206_01325; glucose-6-phosphate isomerase, archaeal: FY206_18845.
D-Gluconic acid => 6-Phospho-D-gluconate. ATP + D-Gluconic acid <=> ADP + 6-Phospho-D-gluconate (R01737, EC 2.7.1.12). Catalysed by gluconokinase: gntK (FY206_01545).
D-Gluconic acid <=> 2-Keto-D-gluconic acid. D-Gluconic acid + NADP+ <=> 2-Keto-D-gluconic acid + NADPH + H+ (R01739, EC 1.1.1.215). Catalysed by glyoxylate/hydroxypyruvate/2-ketogluconate reductase: ghrB (FY206_00995).
D-Ribose <=> D-Ribose 5-phosphate. ATP + D-Ribose <=> ADP + D-Ribose 5-phosphate (R01051, EC 2.7.1.15). Catalysed by ribokinase: rbsK (FY206_24425).
alpha-D-Ribose 1-phosphate <=> D-Ribose 5-phosphate (R01057, EC 5.4.2.2, 5.4.2.7). Catalysed by phosphoglucomutase: FY206_07570; phosphopentomutase: deoB (FY206_03790).
2-Deoxy-D-ribose 1-phosphate <=> 2-Deoxy-D-ribose 5-phosphate (R02749, EC 5.4.2.7). Catalysed by phosphopentomutase: deoB.
2-Deoxy-D-ribose 5-phosphate <=> D-Glyceraldehyde 3-phosphate. 2-Deoxy-D-ribose 5-phosphate <=> D-Glyceraldehyde 3-phosphate + Acetaldehyde (R01066, EC 4.1.2.4). Catalysed by deoxyribose-phosphate aldolase: deoC (FY206_03780).
Deoxyribose <=> 2-Deoxy-D-ribose 5-phosphate. 2-Deoxy-D-ribose 5-phosphate + ADP <=> Deoxyribose + ATP (R02750, EC 2.7.1.15). Catalysed by ribokinase: rbsK.
D-Glucose => D-Glucono-1,5-lactone. D-Glucose + Ubiquinone <=> D-Glucono-1,5-lactone + Ubiquinol (R06620, EC 1.1.5.2). Catalysed by quinoprotein glucose dehydrogenase: FY206_04505.
D-Ribose 1,5-bisphosphate => 5-Phospho-alpha-D-ribose 1-diphosphate. D-Ribose 1,5-bisphosphate + ATP <=> 5-Phospho-alpha-D-ribose 1-diphosphate + ADP (R06836, EC 2.7.4.23). Catalysed by ribose 1,5-bisphosphokinase: phnN (FY206_01825).

Name of this pathway: Pentose phosphate pathway - Enterobacter chengduensis
KEGG pathway echg00030
Class: Metabolism > Carbohydrate metabolism

The pentose phosphate pathway is a process of glucose turnover that produces NADPH as reducing equivalents and pentoses as essential parts of nucleotides. There are two different phases in the pathway. One is irreversible oxidative phase in which glucose-6P is converted to ribulose-5P by oxidative decarboxylation, and NADPH is generated. The other is reversible non-oxidative phase in which phosphorylated sugars are interconverted to generate xylulose-5P, ribulose-5P, and ribose-5P. Phosphoribosyl pyrophosphate (PRPP) formed from ribose-5P is an activated compound used in the biosynthesis of histidine and purine/pyrimidine nucleotides. This pathway map also shows the Entner-Doudoroff pathway where 6-P-gluconate is dehydrated and then cleaved into pyruvate and glyceraldehyde-3P.

## Modules complete in this genome
Glucuronate degradation, glucuronate => pyruvate + glyceraldehyde-3P (M00061)
Formaldehyde assimilation, ribulose monophosphate pathway (M00345)
Pentose phosphate pathway (Pentose phosphate cycle) (M00004)
PRPP biosynthesis, ribose-5P => PRPP (M00005)
Pentose phosphate pathway, oxidative phase, glucose-6P => ribulose-5P (M00006)
Pentose phosphate pathway, non-oxidative phase, fructose-6P => ribose-5P (M00007)
Entner-Doudoroff pathway, glucose-6P => glyceraldehyde-3P + pyruvate (M00008)
Galacturonate degradation, bacteria, galacturonate => pyruvate + glyceraldehyde-3P (M00631)
Pentose phosphate pathway, archaea, fructose-6P => ribose-5P (M00580)
